# Phenylalanine, tyrosine and tryptophan biosynthesis - Alloalcanivorax xenomutans
KEGG pathway axe00400
Organism: Alloalcanivorax xenomutans (Prokaryotes > Bacteria > other Gammaproteobacteria > Alloalcanivorax)
Derived from the reference map by orthology, which does not show that the pathway is active here.
Class: Metabolism > Amino acid metabolism

[Shikimate pathway, phosphoenolpyruvate + erythrose-4P => chorismate (module M00022, complete in this genome)]
Step 1: Phosphoenolpyruvate + D-Erythrose 4-phosphate => 2-Dehydro-3-deoxy-D-arabino-heptonate 7-phosphate. Phosphoenolpyruvate + D-Erythrose 4-phosphate + H2O <=> 2-Dehydro-3-deoxy-D-arabino-heptonate 7-phosphate + Orthophosphate (R01826, EC 2.5.1.54). Catalysed by 3-deoxy-7-phosphoheptulonate synthase: P40_13100, P40_14315.
Step 2: 2-Dehydro-3-deoxy-D-arabino-heptonate 7-phosphate => 3-Dehydroquinate. 2-Dehydro-3-deoxy-D-arabino-heptonate 7-phosphate <=> 3-Dehydroquinate + Orthophosphate (R03083, EC 4.2.3.4). Catalysed by 3-dehydroquinate synthase: P40_19310.
Step 3: 3-Dehydroquinate <=> 3-Dehydroshikimate. 3-Dehydroquinate <=> 3-Dehydroshikimate + H2O (R03084, EC 4.2.1.10). Catalysed by 3-dehydroquinate dehydratase II: P40_04865.
Step 4: 3-Dehydroshikimate <=> Shikimate. Shikimate + NADP+ <=> 3-Dehydroshikimate + NADPH + H+ (R02413, EC 1.1.1.25). Catalysed by shikimate dehydrogenase: aroE (P40_00675).
Step 5: Shikimate => Shikimate 3-phosphate. ATP + Shikimate <=> ADP + Shikimate 3-phosphate (R02412, EC 2.7.1.71). Catalysed by shikimate kinase: aroK (P40_19315).
Step 6: Shikimate 3-phosphate <=> 5-O-(1-Carboxyvinyl)-3-phosphoshikimate. Phosphoenolpyruvate + Shikimate 3-phosphate <=> Orthophosphate + 5-O-(1-Carboxyvinyl)-3-phosphoshikimate (R03460, EC 2.5.1.19). Catalysed by cyclohexadieny/prephenate dehydrogenase / 3-phosphoshikimate 1-carboxyvinyltransferase: P40_13815.
Step 7: 5-O-(1-Carboxyvinyl)-3-phosphoshikimate => Chorismate. 5-O-(1-Carboxyvinyl)-3-phosphoshikimate <=> Chorismate + Orthophosphate (R01714, EC 4.2.3.5). Catalysed by chorismate synthase: P40_12830.

[Tryptophan biosynthesis, chorismate => tryptophan (module M00023, complete in this genome)]
Step 1: Chorismate => Anthranilate. Chorismate + Ammonia <=> Anthranilate + Pyruvate + H2O (R00985, EC 4.1.3.27). Catalysed by anthranilate synthase component I: P40_04760; anthranilate synthase component II: P40_04765. Alternatively: Chorismate + L-Glutamine <=> Anthranilate + Pyruvate + L-Glutamate (R00986, EC 4.1.3.27). Catalysed by anthranilate synthase component I: P40_04760; anthranilate synthase component II: P40_04765.
Step 2: Anthranilate <=> N-(5-Phospho-D-ribosyl)anthranilate. N-(5-Phospho-D-ribosyl)anthranilate + Diphosphate <=> Anthranilate + 5-Phospho-alpha-D-ribose 1-diphosphate (R01073, EC 2.4.2.18). Catalysed by anthranilate phosphoribosyltransferase: trpD (P40_04770).
Step 3: N-(5-Phospho-D-ribosyl)anthranilate <=> 1-(2-Carboxyphenylamino)-1-deoxy-D-ribulose 5-phosphate (R03509, EC 5.3.1.24). Catalysed by phosphoribosylanthranilate isomerase: P40_12785.
Step 4: 1-(2-Carboxyphenylamino)-1-deoxy-D-ribulose 5-phosphate <=> Indoleglycerol phosphate. 1-(2-Carboxyphenylamino)-1-deoxy-D-ribulose 5-phosphate <=> Indoleglycerol phosphate + CO2 + H2O (R03508, EC 4.1.1.48). Catalysed by indole-3-glycerol phosphate synthase: trpC (P40_04775).
Step 5: Indoleglycerol phosphate <=> L-Tryptophan. L-Serine + Indoleglycerol phosphate <=> L-Tryptophan + D-Glyceraldehyde 3-phosphate + H2O (R02722, EC 4.2.1.20). Catalysed by tryptophan synthase alpha chain: P40_12775; tryptophan synthase beta chain: P40_12780; tryptophan synthase beta chain: P40_09385.

[Tyrosine biosynthesis, chorismate => arogenate => tyrosine (module M00040, partly present)]
Step 1: Chorismate <=> Prephenate (R01715, EC 5.4.99.5). Catalysed by chorismate mutase / prephenate dehydratase: P40_13825.
Step 2: Prephenate => L-Arogenate. Reaction R01731. No gene is listed for this step.
Step 3: L-Arogenate => L-Tyrosine. L-Arogenate + NAD+ <=> L-Tyrosine + CO2 + NADH + H+ (R00732, EC 1.3.1.43). Catalysed by cyclohexadieny/prephenate dehydrogenase / 3-phosphoshikimate 1-carboxyvinyltransferase: P40_13815.

[Further reactions]
  Prephenate => Phenylpyruvate. Prephenate <=> Phenylpyruvate + H2O + CO2 (R01373, EC 4.2.1.51). Catalysed by chorismate mutase / prephenate dehydratase: P40_13825.
  Phenylpyruvate <=> L-Phenylalanine. L-Phenylalanine + 2-Oxoglutarate <=> Phenylpyruvate + L-Glutamate (R00694, EC 2.6.1.1, 2.6.1.9). Catalysed by aspartate aminotransferase: P40_08330; histidinol-phosphate aminotransferase: P40_13820, P40_16745.
  Prephenate <=> 3-(4-Hydroxyphenyl)pyruvate. Prephenate + NAD+ <=> 3-(4-Hydroxyphenyl)pyruvate + CO2 + NADH + H+ (R01728, EC 1.3.1.12). Catalysed by cyclohexadieny/prephenate dehydrogenase / 3-phosphoshikimate 1-carboxyvinyltransferase: P40_13815.
  3-(4-Hydroxyphenyl)pyruvate <=> L-Tyrosine. L-Tyrosine + 2-Oxoglutarate <=> 3-(4-Hydroxyphenyl)pyruvate + L-Glutamate (R00734, EC 2.6.1.1, 2.6.1.9). Catalysed by aspartate aminotransferase: P40_08330; histidinol-phosphate aminotransferase: P40_13820, P40_16745.
  L-Arogenate => L-Phenylalanine. L-Arogenate <=> L-Phenylalanine + H2O + CO2 (R00691, EC 4.2.1.51). Catalysed by chorismate mutase / prephenate dehydratase: P40_13825.
  Shikimate <=> 3-Dehydroshikimate. Shikimate + PQQ <=> 3-Dehydroshikimate + PQQH2 (R02415, EC 1.1.5.8). Catalysed by quinate dehydrogenase (quinone): P40_06280.
  Indoleglycerol phosphate <=> Indole. Indoleglycerol phosphate <=> Indole + D-Glyceraldehyde 3-phosphate (R02340, EC 4.2.1.20). Catalysed by tryptophan synthase alpha chain: P40_12775; tryptophan synthase beta chain: P40_12780; tryptophan synthase beta chain: P40_09385.
  Indole => L-Tryptophan. L-Serine + Indole <=> L-Tryptophan + H2O (R00674, EC 4.2.1.20). Catalysed by tryptophan synthase alpha chain: P40_12775; tryptophan synthase beta chain: P40_12780; tryptophan synthase beta chain: P40_09385.
  Quinate <=> 3-Dehydroquinate. Quinate + PQQ <=> PQQH2 + 3-Dehydroquinate (R01873, EC 1.1.5.8). Catalysed by quinate dehydrogenase (quinone): P40_06280.

[Modules complete in this genome]
  Shikimate pathway, phosphoenolpyruvate + erythrose-4P => chorismate (M00022)
  Tryptophan biosynthesis, chorismate => tryptophan (M00023)
